Organism: Mus musculus (translated from human by orthology)
Evidence: text mining, prediction, high-throughput screens or automatic expansion of pathway diagrams; not curated as such by hand

Text-mined or predicted regulation:
Transcription factors without a cited paper, each regulates transcription of [this gene product]: Ctcf, Egr1, Ets1, Fos, Foxa1, Hnf4a, Runx1, Tfap2c [PAZAR, DoRothEA confidence D]; Mnt, Mxi1 [ReMap, DoRothEA confidence D]; Pax5 [ENCODE-proximal]

Target: Coa8
Identifier: Q9CQW7
Protein name: Cytochrome c oxidase assembly factor 8